Organism: Botrytis cinerea B05.10. Proteins placed by automatic annotation (unreviewed entries).

Sub-pathway: thiamine diphosphate from thiamine
Step 1 of 1: thiamine diphosphokinase (EC 2.7.6.2). Genes: Bcthi80 (BCIN_12g00200, A0A384JY28)
  thiamine + ATP = thiamine diphosphate + AMP + H(+) [RHEA:11576]

Sub-pathway: thiamine phosphate from 4-amino-2-methyl-5-diphosphomethylpyrimidine and 4-methyl-5-(2-phosphoethyl)-thiazole
Step 1 of 1: thiamine phosphate synthase (EC 2.5.1.3); hydroxyethylthiazole kinase (EC 2.7.1.50). Genes: Bcthi6 (BCIN_16g01340, A0A384K665)
  2-(2-carboxy-4-methylthiazol-5-yl)ethyl phosphate + 4-amino-2-methyl-5-(diphosphooxymethyl)pyrimidine + 2 H(+) = thiamine phosphate + CO2 + diphosphate [RHEA:47848]
  4-methyl-5-(2-phosphooxyethyl)-thiazole + 4-amino-2-methyl-5-(diphosphooxymethyl)pyrimidine + H(+) = thiamine phosphate + diphosphate [RHEA:22328]
  2-[(2R,5Z)-2-carboxy-4-methylthiazol-5(2H)-ylidene]ethyl phosphate + 4-amino-2-methyl-5-(diphosphooxymethyl)pyrimidine + 2 H(+) = thiamine phosphate + CO2 + diphosphate [RHEA:47844]
  5-(2-hydroxyethyl)-4-methylthiazole + ATP = 4-methyl-5-(2-phosphooxyethyl)-thiazole + ADP + H(+) [RHEA:24212]

Not placed at a step:
Member. Genes: Bcnmt1 (BCIN_04g04920, A0A384JFE4), BCIN_15g00070 (A0A384K3N0)
  N(6)-(pyridoxal phosphate)-L-lysyl-[4-amino-5-hydroxymethyl-2-methylpyrimidine phosphate synthase] + L-histidyl-[4-amino-5-hydroxymethyl-2-methylpyrimidine phosphate synthase] + 2 Fe(3+) + 4 H2O = L-lysyl-[4-amino-5-hydroxymethyl-2-methylpyrimidine phosphate synthase] + (2S)-2-amino-5-hydroxy-4-oxopentanoyl-[4-amino-5-hydroxymethyl-2-methylpyrimidine phosphate synthase] + 4-amino-2-methyl-5-(phosphooxymethyl)pyrimidine + 3-oxopropanoate + 2 Fe(2+) + 2 H(+) [RHEA:65756]

Pathway: thiamine diphosphate biosynthesis (cofactor biosynthesis) in Botrytis cinerea B05.10.
